Pathway: Biosynthesis of siderophore group nonribosomal peptides - Mycolicibacterium arabiense
KEGG pathway marz01053
Organism: Mycolicibacterium arabiense (Prokaryotes > Bacteria > Actinomycetota > Mycolicibacterium)
The steps and any description are KEGG's general ones. This genome's genes are matched to them by orthology.
Class: Metabolism > Metabolism of terpenoids and polyketides

Reactions
- Chorismate <=> Isochorismate (R01717, EC 5.4.4.2). Catalysed by isochorismate synthase: MARA_23650.
- 2,3-Dihydroxybenzoate => Enterochelin. 6 ATP + 3 2,3-Dihydroxybenzoate + 3 L-Serine <=> Enterochelin + 6 AMP + 6 Diphosphate (R07644, EC 6.3.2.14). Catalysed by enterobactin synthetase component D / holo-[acyl-carrier protein] synthase: MARA_17300.

Other genes on the map
- MARA_60370: 2,3-dihydroxybenzoate-AMP ligase [K04787; EC 6.3.2.-]
- MARA_60380: non-ribosomal peptide synthetase [K04788]
- MARA_60420: non-ribosomal peptide synthetase [K04789]
- MARA_60400: polyketide synthase [K04790]
- MARA_60410: polyketide synthase [K04791]
- MARA_60430: non-ribosomal peptide synthetase [K04792]
- MARA_60440: lysine 6-monooxygenase [K04793]
